# beta-Alanine metabolism - Vreelandella aquamarina Althf1
KEGG pathway haxi00410
Organism: Vreelandella aquamarina Althf1 (Prokaryotes > Bacteria > other Gammaproteobacteria > Vreelandella)
Projected from a reference pathway through KEGG orthologs, so not all of it need apply to this organism.
Class: Metabolism > Metabolism of other amino acids

[Pyrimidine degradation, uracil => beta-alanine, thymine => 3-aminoisobutanoate (module M00046, complete in this genome)]
1) Uracil <=> 5,6-Dihydrouracil. 5,6-Dihydrouracil + NAD+ <=> Uracil + NADH + H+ (R00977, EC 1.3.1.1). Catalysed by dihydropyrimidine dehydrogenase (NAD+) subunit PreT: HAALTHF_16210n; dihydropyrimidine dehydrogenase (NAD+) subunit PreA: HAALTHF_16190n.
2) 5,6-Dihydrouracil <=> 3-Ureidopropionate. 5,6-Dihydrouracil + H2O <=> 3-Ureidopropionate (R02269, EC 3.5.2.2). Catalysed by dihydropyrimidinase: dht (HAALTHF_16230n).
3) 3-Ureidopropionate <=> beta-Alanine. 3-Ureidopropionate + H2O <=> beta-Alanine + CO2 + Ammonia (R00905, EC 3.5.1.6). Catalysed by beta-ureidopropionase: HAALTHF_16240n; beta-ureidopropionase / N-carbamoyl-L-amino-acid hydrolase: HAALTHF_15610n, HAALTHF_15770n.
4) New starting compound: Thymine => (R)-5,6-Dihydrothymine. (R)-5,6-Dihydrothymine + NAD+ <=> Thymine + NADH + H+ (R11026, EC 1.3.1.1). Catalysed by dihydropyrimidine dehydrogenase (NAD+) subunit PreT: HAALTHF_16210n; dihydropyrimidine dehydrogenase (NAD+) subunit PreA: HAALTHF_16190n.
5) (R)-5,6-Dihydrothymine => (R)-3-Ureidoisobutyrate. (R)-5,6-Dihydrothymine + H2O <=> (R)-3-Ureidoisobutyrate (R03055, EC 3.5.2.2). Catalysed by dihydropyrimidinase: dht.
6) (R)-3-Ureidoisobutyrate => (R)-3-Amino-2-methylpropanoate. (R)-3-Ureidoisobutyrate + H2O <=> (R)-3-Amino-2-methylpropanoate + CO2 + Ammonia (R04666, EC 3.5.1.6). Catalysed by beta-ureidopropionase: HAALTHF_16240n; beta-ureidopropionase / N-carbamoyl-L-amino-acid hydrolase: HAALTHF_15610n, HAALTHF_15770n.

[Further reactions]
- Propenoyl-CoA <=> 3-Hydroxypropionyl-CoA. 3-Hydroxypropionyl-CoA <=> Propenoyl-CoA + H2O (R03045, EC 4.2.1.17). Catalysed by enoyl-CoA hydratase: HAALTHF_13360n; 3-hydroxyacyl-CoA dehydrogenase / enoyl-CoA hydratase / 3-hydroxybutyryl-CoA epimerase: HAALTHF_43990n.
- 3-Oxopropanoate => Acetyl-CoA. 3-Oxopropanoate + CoA + NAD+ <=> Acetyl-CoA + CO2 + NADH + H+ (R00705, EC 1.2.1.18, 1.2.1.27). Catalysed by malonate-semialdehyde dehydrogenase (acetylating) / methylmalonate-semialdehyde dehydrogenase: HAALTHF_15740n, mmsA (HAALTHF_24240n).
- 3-Oxopropanoate => Acetyl-CoA. 3-Oxopropanoate + CoA + NADP+ <=> Acetyl-CoA + CO2 + NADPH + H+ (R00706, EC 1.2.1.18). Catalysed by malonate-semialdehyde dehydrogenase (acetylating) / methylmalonate-semialdehyde dehydrogenase: HAALTHF_15740n, mmsA.
- 3-Oxopropanoate <=> beta-Alanine. L-Alanine + 3-Oxopropanoate <=> Pyruvate + beta-Alanine (R00907, EC 2.6.1.18). Catalysed by beta-alanine--pyruvate transaminase: HAALTHF_15700n, HAALTHF_15710n.
- beta-Alanine => Pantothenate. ATP + (R)-Pantoate + beta-Alanine <=> AMP + Diphosphate + Pantothenate (R02473, EC 6.3.2.1). Catalysed by pantoate--beta-alanine ligase: HAALTHF_03840n, HAALTHF_03850n.
- L-Aspartate => beta-Alanine. L-Aspartate <=> beta-Alanine + CO2 (R00489, EC 4.1.1.11). Catalysed by aspartate 1-decarboxylase: panD (HAALTHF_03860n).
- 3-Aminopropanal => beta-Alanine. 3-Aminopropanal + NAD+ + H2O <=> beta-Alanine + NADH + H+ (R00904, EC 1.2.1.3). Catalysed by aldehyde dehydrogenase (NAD+): HAALTHF_10860n, HAALTHF_14970n, HAALTHF_15720n, HAALTHF_22210n, HAALTHF_40170n.
- 4-Aminobutyraldehyde => 4-Aminobutanoate. 4-Aminobutyraldehyde + NAD+ + H2O <=> 4-Aminobutanoate + NADH + H+ (R02549, EC 1.2.1.3). Catalysed by aldehyde dehydrogenase (NAD+): HAALTHF_10860n, HAALTHF_14970n, HAALTHF_15720n, HAALTHF_22210n, HAALTHF_40170n.

[Modules complete in this genome]
- Pyrimidine degradation, uracil => beta-alanine, thymine => 3-aminoisobutanoate (M00046)
